Tyrosine, Tryptophan, and Phenylalanine Metabolism in Maribacter sedimenticola DSM 19840
Subsystem of EMBL GEMs Maribacter sedimenticola DSM 19840, a genome-scale metabolic model of Maribacter sedimenticola DSM 19840. It holds 19 reactions and 22 genes.
The model file names no subsystems; reactions are grouped by the subsystem or pathway that their identifiers have in BiGG, VMH, KEGG or MetaCyc, so a group may be only a fragment of its pathway.

- D-Erythrose 4-phosphate + H2O + Phosphoenolpyruvate -> 2-Dehydro-3-deoxy-D-arabino-heptonate 7-phosphate + Phosphate in the cytosol. 3-deoxy-D-arabino-heptulosonate 7-phosphate synthetase (EC 2.5.1.54), encoded by WP_089262396.1.
- 2-Dehydro-3-deoxy-D-arabino-heptonate 7-phosphate -> 3-Dehydroquinate + Phosphate in the cytosol. 3-dehydroquinate synthase (EC 4.2.3.4), encoded by WP_089259815.1 or WP_089260482.1 or WP_089262210.1.
- 3-Dehydroquinate -> 3-Dehydroshikimate + H2O in the cytosol. 3-dehydroquinate dehydratase, irreversible (EC 4.2.1.10), encoded by WP_089262910.1.
- 3-Dehydroshikimate + H+ + NADPH <-> NADP+ + Shikimate in the cytosol. Shikimate dehydrogenase (EC 1.1.1.282), encoded by WP_089261862.1.
- ATP + Shikimate -> ADP + H+ + Shikimate 5-phosphate in the cytosol. Shikimate kinase (EC 2.7.1.71), encoded by WP_089262210.1.
- Phosphoenolpyruvate + Shikimate 5-phosphate <-> 5-O-(1-Carboxyvinyl)-3-phosphoshikimate + Phosphate in the cytosol. 3-phosphoshikimate 1-carboxyvinyltransferase (EC 2.5.1.19), encoded by WP_089262382.1.
- 5-O-(1-Carboxyvinyl)-3-phosphoshikimate -> Chorismate + Phosphate in the cytosol. Chorismate synthase (EC 4.2.3.5), encoded by WP_089260265.1.
- Chorismate + L-Glutamine -> Anthranilate + L-Glutamate + H+ + Pyruvate in the cytosol. Anthranilate synthase (EC 4.1.3.27), encoded by WP_089262992.1 or WP_089262996.1 or (WP_089262992.1 and WP_089262994.1).
- Anthranilate + 5-Phospho-alpha-D-ribose 1-diphosphate -> Diphosphate + N-(5-Phospho-D-ribosyl)anthranilate in the cytosol. Anthranilate phosphoribosyltransferase (EC 2.4.2.18), encoded by WP_089262992.1 or WP_089262996.1.
- N-(5-Phospho-D-ribosyl)anthranilate -> 1-(2-Carboxyphenylamino)-1-deoxy-D-ribulose 5-phosphate in the cytosol. Phosphoribosylanthranilate isomerase (irreversible) (EC 5.3.1.24), encoded by WP_089262999.1.
- 1-(2-Carboxyphenylamino)-1-deoxy-D-ribulose 5-phosphate + H+ -> C'-(3-Indolyl)-glycerol 3-phosphate + CO2 + H2O in the cytosol. Indole-3-glycerol-phosphate synthase (EC 4.1.1.48), encoded by WP_089262998.1 or WP_089262999.1.
- C'-(3-Indolyl)-glycerol 3-phosphate + L-Serine -> Glyceraldehyde 3-phosphate + H2O + L-Tryptophan in the cytosol. Tryptophan synthase (indoleglycerol phosphate) (EC 4.2.1.20), encoded by WP_089263003.1 or (WP_089263001.1 and WP_089263003.1).
- C'-(3-Indolyl)-glycerol 3-phosphate -> Glyceraldehyde 3-phosphate + Indole in the cytosol. Tryptophan synthase (indoleglycerol phosphate) (EC 4.2.1.20), encoded by WP_089263003.1.
- Indole + L-Serine -> H2O + L-Tryptophan in the cytosol. Tryptophan synthase (indole) (EC 4.2.1.20), encoded by WP_089263001.1.
- 2-Oxoglutarate + L-Phenylalanine <-> L-Glutamate + Phenylpyruvate in the cytosol. Phenylalanine transaminase (EC 2.6.1.9), encoded by WP_089258494.1 or WP_089262273.1 or WP_089262400.1 or WP_089262611.1 or WP_089263064.1.
- 2-Oxoglutarate + L-Tyrosine <-> 3-(4-Hydroxyphenyl)pyruvate + L-Glutamate in the cytosol. Tyrosine transaminase (EC 2.6.1.1, 2.6.1.5, 2.6.1.57), encoded by WP_089258494.1 or WP_089262273.1 or WP_089262400.1 or WP_089262611.1 or WP_089263064.1.
- Chorismate -> Prephenate in the cytosol. Chorismate mutase (EC 5.4.99.5), encoded by WP_089262396.1 or WP_089262402.1.
- NAD+ + Prephenate -> 3-(4-Hydroxyphenyl)pyruvate + CO2 + NADH in the cytosol. Prephenate dehydrogenase (EC 1.3.1.12), encoded by WP_089262398.1.
- H+ + Prephenate -> CO2 + H2O + Phenylpyruvate in the cytosol. Prephenate dehydratase (EC 4.2.1.91), encoded by WP_089262402.1.

Genes: WP_089262992.1, WP_089262996.1, WP_089262994.1, WP_089262396.1, WP_089262402.1, WP_089260265.1, WP_089259815.1, WP_089260482.1, WP_089262210.1, WP_089262910.1, WP_089262998.1, WP_089262999.1, WP_089258494.1, WP_089262273.1, WP_089262400.1, WP_089262611.1, WP_089263064.1, WP_089262398.1, WP_089262382.1, WP_089261862.1, WP_089263003.1, WP_089263001.1